Clostridioides difficile DSM 102978

Carbohydrate-active enzymes of this genome, by CAZy family (locus or protein name [GenBank protein]).
Taxonomy ID: 1496
Lineage: cellular organisms; Bacteria; Bacillati; Bacillota; Clostridia; Peptostreptococcales; Peptostreptococcaceae; Clostridioides
Glycoside Hydrolases (GH) in 35 proteins; GlycosylTransferases (GT) in 29 proteins; Carbohydrate Esterases (CE) in 10 proteins; Carbohydrate-Binding Modules (CBM) in 8 proteins

GH1 (4): CDIF102978_03505 (Bgla2) [AXU36731.1]; CDIF102978_03525 (Bgla3) [AXU36749.1]; CDIF102978_03476 (AscB) [AXU36709.1]; CDIF102978_01064 [AXU34455.1]
GH4 (4): CDIF102978_03328 (CelF) [AXU36571.1]; CDIF102978_03450 (GlvA) [AXU36683.1]; CDIF102978_02843 [AXU36110.1]; CDIF102978_01110 [AXU34499.1]
GH5 (1): CDIF102978_02876 [AXU36142.1]
GH13 (2): CDIF102978_03333 (TreC) [AXU36574.1]; CDIF102978_01132 [AXU34521.1]
GH18 (1): CDIF102978_01684 [AXU35048.1]
GH23 (6): CDIF102978_02180 (fragment) [AXU35501.1]; CDIF102978_00668 [AXU34079.1]; CDIF102978_00442 [AXU33860.1]; CDIF102978_01379 [AXU34753.1]; CDIF102978_00605 [AXU34016.1]; CDIF102978_00641 [AXU34052.1]
GH31 (1): CDIF102978_03461 [AXU36694.1]
GH32 (1): CDIF102978_02090 (SacA) [AXU35416.1]
GH38 (1): CDIF102978_03412 [AXU36649.1]
GH43+CBM91 (1): CDIF102978_00093 [AXU33564.1]
GH63 (1): CDIF102978_03335 (fragment) [AXU36576.1]
GH65 (1): CDIF102978_02484 (MapA) [AXU35776.1]
GH73 (4): CDIF102978_02483 [AXU35775.1]; CDIF102978_01548 (AcD) [AXU34918.1]; CDIF102978_01212 [AXU34594.1]; CDIF102978_00393 [AXU33811.1]
GH113 (1): CDIF102978_01210 [AXU34592.1]
GH123 (1): CDIF102978_02877 [AXU36143.1]
GH190 (1): CDIF102978_00791 (SleC) [AXU34196.1]
GHnc (2): CDIF102978_02494 [AXU35786.1]; CDIF102978_03051 [AXU36311.1]
GT2 (11): CDIF102978_03192 [AXU36444.1]; CDIF102978_03208 [AXU36460.1]; CDIF102978_03189 [AXU36441.1]; CDIF102978_02875 [AXU36141.1]; CDIF102978_03190 [AXU36442.1]; CDIF102978_03223 [AXU36475.1]; CDIF102978_03188 (TuaG) [AXU36440.1]; CDIF102978_01467 [AXU34838.1]; CDIF102978_00456 [AXU33874.1]; CDIF102978_01208 [AXU34590.1]; CDIF102978_00457 [AXU33875.1]
GT4 (3): CDIF102978_03186 [AXU36438.1]; CDIF102978_03212 [AXU36464.1]; CDIF102978_01084 [AXU34475.1]
GT5 (1): CDIF102978_01130 (GlgA) [AXU34519.1]
GT28 (4): CDIF102978_01584 [AXU34954.1]; CDIF102978_03139 [AXU36393.1]; CDIF102978_02982 (MurG) [AXU36242.1]; CDIF102978_00034 [AXU33551.1]
GT32 (1): CDIF102978_03194 [AXU36446.1]
GT35 (1): CDIF102978_01131 (GlgP) [AXU34520.1]
GT44 (2): CDIF102978_00884 (TcdB) [AXU34286.1]; CDIF102978_00898 (TcdA) [AXU34300.1]
GT51 (2): CDIF102978_02718 [AXU35992.1]; CDIF102978_01032 [AXU34425.1]
GT119 (2): CDIF102978_02983 (FtsW) [AXU36243.1]; CDIF102978_01401 (MrdB) [AXU34775.1]
GT125 (1): CDIF102978_03193 [AXU36445.1]
GTnc (1): CDIF102978_03213 [AXU36465.1]
CE4 (8): CDIF102978_02931 [AXU36193.1]; CDIF102978_01695 [AXU35059.1]; CDIF102978_03133 [AXU36387.1]; CDIF102978_03138 [AXU36392.1]; CDIF102978_03675 [AXU36889.1]; CDIF102978_03665 [AXU36880.1]; CDIF102978_01816 [AXU35167.1]; CDIF102978_01777 [AXU35135.1]
CE9 (2): CDIF102978_03878 (AgaA) [AXU37074.1]; CDIF102978_01186 (NagA) [AXU34572.1]
CBM34+GH13 (1): CDIF102978_02486 [AXU35778.1]
CBM48+GH13 (1): CDIF102978_02858 (GbeA) [AXU36124.1]
CBM50 (5): CDIF102978_03707 [AXU36920.1]; CDIF102978_03047 [AXU36307.1]; CDIF102978_03996 [AXU37187.1]; CDIF102978_00392 [AXU33810.1]; CDIF102978_01323 [AXU34700.1]